Salmonella enterica subsp. enterica serovar Heidelberg SA02DT10168701
============================================================

Carbohydrate-active enzymes of this genome, by CAZy family (locus or protein name [GenBank protein]).
Taxonomy ID: 611
Lineage: cellular organisms; Bacteria; Pseudomonadati; Pseudomonadota; Gammaproteobacteria; Enterobacterales; Enterobacteriaceae; Salmonella; Salmonella enterica; Salmonella enterica subsp. enterica
Glycoside Hydrolases (GH) in 51 proteins; GlycosylTransferases (GT) in 46 proteins; Carbohydrate Esterases (CE) in 3 proteins; Carbohydrate-Binding Modules (CBM) in 13 proteins

GH1
  APS46_15295 [ALN24899.1]
  APS46_18890 [ALN25577.1]
GH3
  APS46_06285 [ALN23210.1]
  APS46_11170 [ALN24125.1]
GH4
  APS46_21440 [ALN26038.1]
  APS46_06860 [ALN23316.1]
GH8
  APS46_18090 [ALN25422.1]
GH13
  APS46_18340 (MalS) [ALN25469.1]
  APS46_10130 [ALN23929.1]
  APS46_08095 [ALN23550.1]
  APS46_22130 [ALN26166.1]
GH18+CBM5
  APS46_00095 [ALN22049.1]
GH19
  APS46_09670 (fragment) [ALN23845.1]
GH19+CBM73
  APS46_01240 [ALN22268.1]
GH23
  APS46_09305 (EmtA) [ALN23781.1]
  APS46_22780 [ALN26284.1]
  APS46_15600 (MltC) [ALN24957.1]
  APS46_14310 [ALN24711.1]
  APS46_21020 [ALN25955.1]
  APS46_13240 [ALN24514.1]
GH23+CBM50+CBM50
  APS46_01375 (MltD) [ALN22289.1]
GH24
  APS46_05370 [ALN23039.1]
  APS46_01865 [ALN22382.1]
  APS46_18030 (fragment) [ALN25411.1]
GH31
  APS46_00205 [ALN22070.1]
  APS46_20040 [ALN25776.1]
  APS46_18765 [ALN25554.1]
GH33
  APS46_06535 [ALN23254.1]
GH37
  APS46_09290 (TreA) [ALN23778.1]
  APS46_18020 (TreF) [ALN25409.1]
GH43
  APS46_00745 [ALN22173.1]
GH73
  APS46_06145 (FlgJ) [ALN23183.1]
  APS46_18330 [ALN25468.1]
GH77
  APS46_17585 (MalQ) [ALN25325.1]
GH90
  APS46_01970 [ALN22402.1]
GH102
  APS46_14910 (MltA) [ALN24829.1]
GH103
  APS46_14075 [ALN24665.1]
GH105
  APS46_09880 [ALN23883.1]
GH108
  APS46_00085 [ALN22047.1]
GH127
  APS46_18415 [ALN25484.1]
GH186
  APS46_05985 (MdoG) [ALN23152.1]
  APS46_08415 (MdoD) [ALN23610.1]
GHnc
  APS46_23515 [ALN26486.1]
  APS46_23345 [ALN26595.1]
  APS46_19020 [ALN25603.1]
  APS46_06235 [ALN23201.1]
GT1
  APS46_13770 [ALN24611.1]
GT2
  APS46_01980 [ALN22404.1]
  APS46_03990 [ALN22782.1]
  APS46_18100 (BcsA) [ALN25424.1]
  APS46_03150 [ALN22628.1]
  APS46_18555 [ALN25512.1]
  APS46_10760 [ALN24046.1]
  APS46_10910 [ALN24075.1]
  APS46_10890 [ALN24071.1]
  APS46_20955 [ALN25942.1]
  APS46_10770 [ALN24048.1]
  APS46_11830 [ALN24246.1]
  APS46_05990 [ALN23153.1]
  APS46_03970 [ALN22779.1]
GT4
  APS46_10900 [ALN24073.1]
  APS46_10765 [ALN24047.1]
  APS46_18630 [ALN25527.1]
  APS46_18590 [ALN25519.1]
  APS46_18615 [ALN25524.1]
  APS46_10865 [ALN24066.1]
  APS46_10835 [ALN24060.1]
GT5
  APS46_17690 (GlgA) [ALN25346.1]
GT8
  APS46_18605 [ALN25522.1]
  APS46_18610 [ALN25523.1]
GT9
  APS46_18580 [ALN25517.1]
  APS46_18575 [ALN25516.1]
  APS46_18635 [ALN25528.1]
GT19
  APS46_01220 (LpxB) [ALN22264.1]
GT20
  APS46_09965 [ALN23900.1]
GT26
  APS46_19640 [ALN25709.1]
GT28
  APS46_00640 (MurG) [ALN22152.1]
GT30
  APS46_18640 [ALN25529.1]
GT35
  APS46_17685 [ALN25345.1]
  APS46_17590 [ALN25326.1]
GT51
  APS46_16645 (MtgA) [ALN25150.1]
  APS46_17485 (MrcA) [ALN25306.1]
  APS46_01025 (MrcB) [ALN22225.1]
  APS46_13060 [ALN24480.1]
GT56
  APS46_19630 [ALN25707.1]
GT73
  APS46_18595 [ALN25520.1]
GT83
  APS46_11845 (ArnT) [ALN24249.1]
GT119
  APS46_00635 [ALN22151.1]
  APS46_03555 [ALN22707.1]
GT120
  APS46_19635 [ALN25708.1]
GT121
  APS46_18585 [ALN25518.1]
GTnc
  APS46_03995 [ALN22783.1]
CE8
  APS46_04305 [ALN22835.1]
CE9
  APS46_03780 (NagA) [ALN22742.1]
CE11
  APS46_00670 (LpxC) [ALN22158.1]
CBM34+GH13
  APS46_02380 [ALN22480.1]
CBM48+GH13
  APS46_08100 [ALN23551.1]
  APS46_17705 [ALN25349.1]
  APS46_08090 [ALN23549.1]
  APS46_17700 [ALN25348.1]
CBM50
  APS46_14550 (NlpD) [ALN24758.1]
  APS46_09775 [ALN23863.1]
  APS46_13885 [ALN24633.1]
  APS46_15225 [ALN26411.1]
CBM96
  APS46_21495 (fragment) [ALN26457.1]